Organism: Halococcoides cellulosivorans HArcel1T, genome GCF_003058365.1 (Euryarchaeota); 12 of 14 orthologous groups of one pathway present.

- ArlA, Archaellin (archaeal flagellin) ArlA/FlaB (COG1681): HARCEL1_RS07260 (WP_108381888.1, 199 aa), HARCEL1_RS07265 (WP_108381889.1, 199 aa)
- ArlJ, Archaellum membrane component ArlJ/FlaJ (COG1955): HARCEL1_RS03925 (WP_108381287.1, 684 aa), HARCEL1_RS05570 (WP_108381576.1, 760 aa), HARCEL1_RS07075 (WP_108381854.1, 687 aa), HARCEL1_RS09205 (WP_108382694.1, 579 aa)
- ArlH, Archaellum ATP-binding component ArlH/FlaH (COG2874): HARCEL1_RS09195 (WP_108382690.1, 253 aa)
- ArlD, Archaellum component ArlD/ArlE/FlaD/FlaE (COG3351): HARCEL1_RS02600 (WP_108381048.1, 156 aa), HARCEL1_RS09180 (WP_108382682.1, 524 aa)
- ArlC, Archaellum component ArlC/FlaC (COG3352): HARCEL1_RS09180 (WP_108382682.1, 524 aa)
- ArlF, Archaellum component ArlF, ArlF/FlaF/FlaG flagellin family (COG3353): HARCEL1_RS09185 (WP_108382684.1, 146 aa)
- ArlG, Archaellum component ArlG, ArlG/FlaF/FlaG flagellin family (COG3354): HARCEL1_RS09190 (WP_108382687.1, 149 aa)
- AbfR1, Transcriptional regulator of archaellar biosynthesis/biofilm formation AfbR (COG3355): HARCEL1_RS00440 (WP_159076946.1, 128 aa), HARCEL1_RS01710 (WP_233357379.1, 257 aa), HARCEL1_RS04060 (WP_108381311.1, 153 aa), HARCEL1_RS05690 (WP_108381597.1, 125 aa), HARCEL1_RS07985 (WP_108382143.1, 201 aa)
- ArnR, Transcriptional regulator of archaellar expression ArnR (COG4742): HARCEL1_RS01920 (WP_108380924.1, 274 aa)
- ArlK, Pre-archaellin peptidase ArlK/FlaK/PibD, includes N-terminal A24 peptidase domain (COG6082): HARCEL1_RS13100 (WP_108384333.1, 350 aa)
- CheF, Archaeal chemotaxis protein CheF (COG2469): HARCEL1_RS01420 (WP_108380838.1, 574 aa), HARCEL1_RS03820 (WP_108381270.1, 287 aa), HARCEL1_RS08250 (WP_108384174.1, 281 aa), HARCEL1_RS08255 (WP_108382265.1, 292 aa), HARCEL1_RS09940 (WP_108383022.1, 281 aa)
- TbsP, Regulator of haloarchaeal motility, adhesion and cell morphology (COG6084): HARCEL1_RS07815 (WP_108382070.1, 274 aa)
Not found in this genome: ArlX (COG6090), EarA (COG3373)

Pathway or system: Archaella.
